Staurosporine biosynthesis - Streptomyces tubbatahanensis
KEGG pathway stub00404
Organism: Streptomyces tubbatahanensis (Prokaryotes > Bacteria > Actinomycetota > Streptomyces)
Projected from a reference pathway through KEGG orthologs, so not all of it need apply to this organism.
Class: Metabolism > Biosynthesis of other secondary metabolites

Reactions
IPA imine => Chromopyrrolate. 2 IPA imine <=> Chromopyrrolate (R11120). Catalysed by chromopyrrolic acid synthase: MMF93_03650.
Chromopyrrolate => K-252c. Chromopyrrolate + 2 Oxygen + 2 NADH + 3 H+ <=> K-252c + 2 CO2 + 3 H2O + 2 NAD+ (R11121, EC 1.13.12.-). Catalysed by cytochrome P450 StaP: MMF93_03655.
